# Naphthalene degradation - Shewanella psychromarinicola
KEGG pathway spsr00626
Organism: Shewanella psychromarinicola (Prokaryotes > Bacteria > other Gammaproteobacteria > Shewanella)
The steps and any description are KEGG's general ones. This genome's genes are matched to them by orthology.
Class: Metabolism > Xenobiotics biodegradation and metabolism

Reactions:
* 1-Hydroxymethylnaphthalene => 1-Naphthaldehyde. 1-Hydroxymethylnaphthalene + NAD+ <=> 1-Naphthaldehyde + NADH + H+ (R06917, EC 1.1.1.1). Catalysed by S-(hydroxymethyl)glutathione dehydrogenase / alcohol dehydrogenase: EGC80_04915, EGC80_16095; acetaldehyde dehydrogenase / alcohol dehydrogenase: EGC80_16880; alcohol dehydrogenase: EGC80_11680, EGC80_16080.
* (2-Naphthyl)methanol => 2-Naphthaldehyde. (2-Naphthyl)methanol + NAD+ <=> 2-Naphthaldehyde + NADH + H+ (R06927, EC 1.1.1.1). Catalysed by S-(hydroxymethyl)glutathione dehydrogenase / alcohol dehydrogenase: EGC80_04915, EGC80_16095; acetaldehyde dehydrogenase / alcohol dehydrogenase: EGC80_16880; alcohol dehydrogenase: EGC80_11680, EGC80_16080.
